Pathway: Carbon fixation in photosynthetic organisms - Paenimyroides aestuarii
KEGG pathway paae00710
Organism: Paenimyroides aestuarii (Prokaryotes > Bacteria > Bacteroidota > Paenimyroides)
Derived from the reference map by orthology, which does not show that the pathway is active here.
Class: Metabolism > Energy metabolism

## Reductive pentose phosphate cycle (Calvin cycle) (module M00165, partly present)
Step 1: CO2 + D-Ribulose 1,5-bisphosphate => 3-Phospho-D-glycerate. Reaction R00024. No gene is listed for this step.
Step 2: 3-Phospho-D-glycerate => 3-Phospho-D-glyceroyl phosphate. ATP + 3-Phospho-D-glycerate <=> ADP + 3-Phospho-D-glyceroyl phosphate (R01512, EC 2.7.2.3). Catalysed by phosphoglycerate kinase: NPX36_04735.
Step 3: 3-Phospho-D-glyceroyl phosphate => D-Glyceraldehyde 3-phosphate. D-Glyceraldehyde 3-phosphate + Orthophosphate + NAD+ <=> 3-Phospho-D-glyceroyl phosphate + NADH + H+ (R01061, EC 1.2.1.12). Catalysed by glyceraldehyde 3-phosphate dehydrogenase (phosphorylating): NPX36_00765, gap (NPX36_11890), gap (NPX36_12845).
Step 4: D-Glyceraldehyde 3-phosphate <=> Glycerone phosphate (R01015, EC 5.3.1.1). Catalysed by triosephosphate isomerase (TIM): tpiA (NPX36_10320).
Step 5: D-Glyceraldehyde 3-phosphate + Glycerone phosphate => D-Fructose 1,6-bisphosphate. D-Fructose 1,6-bisphosphate <=> Glycerone phosphate + D-Glyceraldehyde 3-phosphate (R01068, EC 4.1.2.13). Catalysed by fructose-bisphosphate aldolase, class II: fbaA (NPX36_09720).
Step 6: D-Fructose 1,6-bisphosphate => D-Fructose 6-phosphate. D-Fructose 1,6-bisphosphate + H2O <=> D-Fructose 6-phosphate + Orthophosphate (R00762, EC 3.1.3.11). Catalysed by fructose-1,6-bisphosphatase I: fbp (NPX36_03960).
Step 7: D-Fructose 6-phosphate + D-Glyceraldehyde 3-phosphate <=> D-Erythrose 4-phosphate + D-Xylulose 5-phosphate (R01067, EC 2.2.1.1). Catalysed by transketolase: NPX36_13505, NPX36_13515.
Step 8: D-Erythrose 4-phosphate + Glycerone phosphate => Sedoheptulose 1,7-bisphosphate. Sedoheptulose 1,7-bisphosphate <=> Glycerone phosphate + D-Erythrose 4-phosphate (R01829, EC 4.1.2.13). Catalysed by fructose-bisphosphate aldolase, class II: fbaA.
Step 9: From the product of step 7: D-Erythrose 4-phosphate + D-Fructose 6-phosphate => Sedoheptulose 7-phosphate + D-Glyceraldehyde 3-phosphate. Sedoheptulose 7-phosphate + D-Glyceraldehyde 3-phosphate <=> D-Erythrose 4-phosphate + D-Fructose 6-phosphate (R08575, EC 2.2.1.2). Catalysed by transaldolase: fsa (NPX36_13585).
Step 10: From the product of step 8: Sedoheptulose 1,7-bisphosphate => Sedoheptulose 7-phosphate. Reaction R01845. No gene is listed for this step.
Step 11: Sedoheptulose 7-phosphate + D-Glyceraldehyde 3-phosphate <=> D-Ribose 5-phosphate + D-Xylulose 5-phosphate (R01641, EC 2.2.1.1). Catalysed by transketolase: NPX36_13505, NPX36_13515.
Step 12: D-Ribose 5-phosphate <=> D-Ribulose 5-phosphate (R01056, EC 5.3.1.6). Catalysed by ribose 5-phosphate isomerase B: rpiB (NPX36_05095).
Step 13: From the product of step 11: D-Xylulose 5-phosphate => D-Ribulose 5-phosphate. D-Ribulose 5-phosphate <=> D-Xylulose 5-phosphate (R01529, EC 5.1.3.1). Catalysed by ribulose-phosphate 3-epimerase: rpe (NPX36_07035).
Step 14: D-Ribulose 5-phosphate => D-Ribulose 1,5-bisphosphate. Reaction R01523. No gene is listed for this step.

## Further reactions
* Oxaloacetate => Phosphoenolpyruvate. ATP + Oxaloacetate <=> ADP + Phosphoenolpyruvate + CO2 (R00341, EC 4.1.1.49). Catalysed by phosphoenolpyruvate carboxykinase (ATP): pckA (NPX36_05760).
* (S)-Malate <=> Pyruvate + CO2. (S)-Malate + NADP+ <=> Pyruvate + CO2 + NADPH + H+ (R00216, EC 1.1.1.40). Catalysed by malate dehydrogenase (oxaloacetate-decarboxylating)(NADP+): NPX36_01370.
